Nucleotide metabolism > purines
Anthoceros agrestis, MapMan bin assignment (PLAZA 5.0)

Identifier: 6.1
Parent bin: Nucleotide metabolism
Child terms with annotated genes: Nucleotide metabolism > purines > ribonucleotide (RN) anabolism (13); Nucleotide metabolism > purines > GMP biosynthesis (4); Nucleotide metabolism > purines > salvage pathway (4); Nucleotide metabolism > purines > phosphotransfers (7); Nucleotide metabolism > purines > catabolism (10); Nucleotide metabolism > purines > extracellular ATP (6)

Nucleotide metabolism > purines > ribonucleotide (RN) anabolism (13):
AagrBONN_evm.TU.Sc2ySwM_228.2882 AagrBONN_evm.TU.Sc2ySwM_228.5562 AagrBONN_evm.TU.Sc2ySwM_228.636 AagrBONN_evm.TU.Sc2ySwM_344.1369 AagrBONN_evm.TU.Sc2ySwM_344.2607 AagrBONN_evm.TU.Sc2ySwM_344.3301 AagrBONN_evm.TU.Sc2ySwM_344.5470 AagrBONN_evm.TU.Sc2ySwM_368.1733 AagrBONN_evm.TU.Sc2ySwM_368.1734 AagrBONN_evm.TU.Sc2ySwM_368.3406 AagrBONN_evm.TU.Sc2ySwM_368.874 AagrBONN_evm.TU.Sc2ySwM_368.880 AagrBONN_evm.TU.Sc2ySwM_368.885

Nucleotide metabolism > purines > GMP biosynthesis (4):
- AagrBONN_evm.TU.Sc2ySwM_228.837
- AagrBONN_evm.TU.Sc2ySwM_344.3490
- AagrBONN_evm.TU.Sc2ySwM_362.951
- AagrBONN_evm.TU.Sc2ySwM_368.535

Nucleotide metabolism > purines > salvage pathway (4):
AagrBONN_evm.TU.Sc2ySwM_228.1170 AagrBONN_evm.TU.Sc2ySwM_228.3072 AagrBONN_evm.TU.Sc2ySwM_228.425 AagrBONN_evm.TU.Sc2ySwM_362.589

Nucleotide metabolism > purines > phosphotransfers (7):
- AagrBONN_evm.TU.Sc2ySwM_117.1044
- AagrBONN_evm.TU.Sc2ySwM_228.3523
- AagrBONN_evm.TU.Sc2ySwM_228.3822
- AagrBONN_evm.TU.Sc2ySwM_344.1402
- AagrBONN_evm.TU.Sc2ySwM_344.1531
- AagrBONN_evm.TU.Sc2ySwM_344.1744
- AagrBONN_evm.TU.Sc2ySwM_344.2093

Nucleotide metabolism > purines > catabolism (10):
- AagrBONN_evm.TU.Sc2ySwM_344.4392
- AagrBONN_evm.TU.Sc2ySwM_117.2588
- AagrBONN_evm.TU.Sc2ySwM_344.453
- AagrBONN_evm.TU.Sc2ySwM_368.399
- AagrBONN_evm.TU.Sc2ySwM_344.2129
- AagrBONN_evm.TU.Sc2ySwM_228.2734
- AagrBONN_evm.TU.Sc2ySwM_228.2238
- AagrBONN_evm.TU.Sc2ySwM_228.138
- AagrBONN_evm.TU.Sc2ySwM_228.2274
- AagrBONN_evm.TU.Sc2ySwM_228.2275

Nucleotide metabolism > purines > extracellular ATP (6):
AagrBONN_evm.TU.Sc2ySwM_117.3379, AagrBONN_evm.TU.Sc2ySwM_228.3704, AagrBONN_evm.TU.Sc2ySwM_228.5376, AagrBONN_evm.TU.Sc2ySwM_228.615, AagrBONN_evm.TU.Sc2ySwM_344.2099, AagrBONN_evm.TU.Sc2ySwM_368.783
